A KEGG organism pathway
Organism: Pandoraea fibrosis (Prokaryotes > Bacteria > Betaproteobacteria > Pandoraea)
Derived from the reference map by orthology, which does not show that the pathway is active here.

Reaction sequence 1 (genes listed for only part of it)
Step 1: L-Leucine <=> 4-Methyl-2-oxopentanoate. L-Leucine + 2-Oxoglutarate <=> 4-Methyl-2-oxopentanoate + L-Glutamate (R01090, EC 2.6.1.42). Catalysed by branched-chain amino acid aminotransferase: PI93_002995.
Step 2: 4-Methyl-2-oxopentanoate + Enzyme N6-(lipoyl)lysine => [Dihydrolipoyllysine-residue (2-methylpropanoyl)transferase] S-(3-methylbutanoyl)dihydrolipoyllysine. Reaction R07601 then R07602. No gene is listed for this step.
Step 3: [Dihydrolipoyllysine-residue (2-methylpropanoyl)transferase] S-(3-methylbutanoyl)dihydrolipoyllysine => 3-Methylbutanoyl-CoA + Enzyme N6-(dihydrolipoyl)lysine. Reaction R04097. No gene is listed for this step.
Step 4: Enzyme N6-(dihydrolipoyl)lysine => Enzyme N6-(lipoyl)lysine. Enzyme N6-(dihydrolipoyl)lysine + NAD+ <=> Enzyme N6-(lipoyl)lysine + NADH + H+ (R07618, EC 1.8.1.4). Catalysed by dihydrolipoyl dehydrogenase: lpdA (PI93_013620), lpdA (PI93_017670).
Step 5: From the product of step 3: 3-Methylbutanoyl-CoA => 3-Methylcrotonyl-CoA. 3-Methylbutanoyl-CoA + FAD <=> 3-Methylcrotonyl-CoA + FADH2 (R04095, EC 1.3.8.4, 1.3.8.7). Catalysed by acyl-CoA dehydrogenase: PI93_021210, PI93_021360, PI93_011460, PI93_018375; isovaleryl-CoA dehydrogenase: PI93_001985.
Step 6: 3-Methylcrotonyl-CoA => 3-Methylglutaconyl-CoA. ATP + 3-Methylcrotonyl-CoA + HCO3- <=> ADP + Orthophosphate + 3-Methylglutaconyl-CoA (R04138, EC 6.4.1.4). Catalysed by 3-methylcrotonyl-CoA carboxylase alpha subunit: PI93_001920; 3-methylcrotonyl-CoA carboxylase beta subunit: PI93_001950.
Step 7: 3-Methylglutaconyl-CoA <=> (S)-3-Hydroxy-3-methylglutaryl-CoA. (S)-3-Hydroxy-3-methylglutaryl-CoA <=> 3-Methylglutaconyl-CoA + H2O (R02085, EC 4.2.1.18). Catalysed by methylglutaconyl-CoA hydratase: PI93_001945.
Step 8: (S)-3-Hydroxy-3-methylglutaryl-CoA => Acetoacetate. (S)-3-Hydroxy-3-methylglutaryl-CoA <=> Acetyl-CoA + Acetoacetate (R01360, EC 4.1.3.4). Catalysed by hydroxymethylglutaryl-CoA lyase: PI93_001860.

Further reactions
  (S)-2-Methylbutanoyl-CoA => 2-Methylbut-2-enoyl-CoA. (S)-2-Methylbutanoyl-CoA + Acceptor <=> 2-Methylbut-2-enoyl-CoA + Reduced acceptor (R03172, EC 1.3.8.7). Catalysed by acyl-CoA dehydrogenase: PI93_021210, PI93_021360, PI93_011460, PI93_018375.
  2-Methylbut-2-enoyl-CoA => (2S,3S)-3-Hydroxy-2-methylbutanoyl-CoA. (2S,3S)-3-Hydroxy-2-methylbutanoyl-CoA <=> 2-Methylbut-2-enoyl-CoA + H2O (R04204, EC 4.2.1.17). Catalysed by enoyl-CoA hydratase: PI93_006160.
  2-Methylacetoacetyl-CoA => Propanoyl-CoA + Acetyl-CoA. Propanoyl-CoA + Acetyl-CoA <=> CoA + 2-Methylacetoacetyl-CoA (R00927, EC 2.3.1.16). Catalysed by acetyl-CoA acyltransferase: PI93_015415, PI93_004015.
  Acetyl-CoA <=> Acetoacetyl-CoA. 2 Acetyl-CoA <=> CoA + Acetoacetyl-CoA (R00238, EC 2.3.1.16, 2.3.1.9). Catalysed by acetyl-CoA C-acetyltransferase: PI93_013805, PI93_013830, PI93_009360, PI93_001970, PI93_014170; acetyl-CoA acyltransferase: PI93_015415, PI93_004015.
  2-Methylpropanoyl-CoA => 2-Methylprop-2-enoyl-CoA. 2-Methylpropanoyl-CoA + Acceptor <=> 2-Methylprop-2-enoyl-CoA + Reduced acceptor (R02661, EC 1.3.8.7). Catalysed by acyl-CoA dehydrogenase: PI93_021210, PI93_021360, PI93_011460, PI93_018375.
  2-Methylprop-2-enoyl-CoA => (S)-3-Hydroxyisobutyryl-CoA. 2-Methylprop-2-enoyl-CoA + H2O <=> (S)-3-Hydroxyisobutyryl-CoA (R04224, EC 4.2.1.17). Catalysed by enoyl-CoA hydratase: PI93_006160.
  (S)-3-Hydroxyisobutyrate <=> (S)-Methylmalonate semialdehyde. (S)-3-Hydroxyisobutyrate + NAD+ <=> (S)-Methylmalonate semialdehyde + NADH + H+ (R05066, EC 1.1.1.31). Catalysed by 3-hydroxyisobutyrate dehydrogenase: PI93_010865, mmsB (PI93_007400), PI93_019340, PI93_000170.
  (S)-Methylmalonate semialdehyde => Methylmalonate. (S)-Methylmalonate semialdehyde + NAD+ + H2O <=> Methylmalonate + NADH + H+ (R03869, EC 1.2.1.3). Catalysed by aldehyde dehydrogenase (NAD+): PI93_021125, PI93_021620, PI93_004755, PI93_010870, PI93_016285.
  Methylmalonate => (R)-Methylmalonyl-CoA. Methylmalonate + CoA + ATP <=> (R)-Methylmalonyl-CoA + AMP + Diphosphate (R03383, EC 6.2.1.-). Catalysed by malonyl-CoA/methylmalonyl-CoA synthetase: PI93_021995.
  3-Methylcrotonyl-CoA <=> 3-Hydroxyisovaleryl-CoA. 3-Hydroxyisovaleryl-CoA <=> 3-Methylcrotonyl-CoA + H2O (R04137, EC 4.2.1.17). Catalysed by enoyl-CoA hydratase: PI93_006160.
  Acetoacetate <=> Acetoacetyl-CoA. Succinyl-CoA + Acetoacetate <=> Succinate + Acetoacetyl-CoA (R00410, EC 2.8.3.5). Catalysed by 3-oxoacid CoA-transferase subunit A: PI93_013265; 3-oxoacid CoA-transferase subunit B: PI93_013270.
  L-Valine <=> 3-Methyl-2-oxobutanoic acid. L-Valine + 2-Oxoglutarate <=> 3-Methyl-2-oxobutanoic acid + L-Glutamate (R01214, EC 2.6.1.42). Catalysed by branched-chain amino acid aminotransferase: PI93_002995.
  2-Methyl-3-oxopropanoate => Propanoyl-CoA. 2-Methyl-3-oxopropanoate + CoA + NAD+ <=> Propanoyl-CoA + CO2 + NADH + H+ (R00922, EC 1.2.1.27). Catalysed by malonate-semialdehyde dehydrogenase (acetylating) / methylmalonate-semialdehyde dehydrogenase: mmsA (PI93_007395), mmsA (PI93_003695).
  L-Isoleucine <=> (S)-3-Methyl-2-oxopentanoic acid. L-Isoleucine + 2-Oxoglutarate <=> (S)-3-Methyl-2-oxopentanoic acid + L-Glutamate (R02199, EC 2.6.1.42). Catalysed by branched-chain amino acid aminotransferase: PI93_002995.
  L-3-Aminoisobutanoate <=> (S)-Methylmalonate semialdehyde. L-Alanine + (S)-Methylmalonate semialdehyde <=> Pyruvate + L-3-Aminoisobutanoate (R04187, EC 2.6.1.18). Catalysed by beta-alanine--pyruvate transaminase: PI93_001465.

This pathway is Valine, leucine and isoleucine degradation - Pandoraea fibrosis.
KEGG pathway pfib00280
Class: Metabolism > Amino acid metabolism
